(S)-3-hydroxy-3-methylglutaryl-CoA degradation in Legionella oakridgensis ATCC 33761 = DSM 21215

Class: Metabolic intermediate metabolism. Proteins placed by automatic annotation (unreviewed entries).

Sub-pathway: acetoacetate from (S)-3-hydroxy-3-methylglutaryl-CoA
Step 1 of 1: hydroxymethylglutaryl-CoA lyase (EC 4.1.3.4). Genes: Loa_02218 (W0BD41)
  (3S)-3-hydroxy-3-methylglutaryl-CoA = acetoacetate + acetyl-CoA [RHEA:24404]
